Organism: Ananas comosus
Source: MapMan bin assignment (PLAZA 5.0)

Genes assigned to this bin (2):
- LOC109720479 (HSP-interacting protein)
- Aco024023

MapMan bin: Cytoskeleton organisation > microfilament network > myosin microfilament-based motor protein activities > myosin adaptor protein (MadB)
Identifier: 20.2.4.5
Parent bin: Cytoskeleton organisation > microfilament network > myosin microfilament-based motor protein activities
